Pathway: Styrene degradation - Stakelama saccharophila
KEGG pathway ssaa00643
Organism: Stakelama saccharophila (Prokaryotes > Bacteria > Alphaproteobacteria > Stakelama)
The steps and any description are KEGG's general ones. This genome's genes are matched to them by orthology.
Only part of this genome's gene assignments is listed here.
Class: Metabolism > Xenobiotics biodegradation and metabolism

Reactions:
- Homogentisate => 4-Maleylacetoacetate. Homogentisate + Oxygen <=> 4-Maleylacetoacetate (R02519, EC 1.13.11.5). Catalysed by homogentisate 1,2-dioxygenase: hmgA (RPR59_10730).
- 4-Maleylacetoacetate <=> 4-Fumarylacetoacetate (R03181, EC 5.2.1.2). Catalysed by maleylacetoacetate isomerase: maiA (RPR59_13115).
